Hypospadias 2, X-Linked
Mus musculus, Rat Genome Database disease ontology annotations

Identifier: DOID:9003647
Synonyms: HYSP2
Parent terms: is a X-linked monogenic disease; is a hypospadias
Evidence codes: ISO sequence orthology

Genes annotated directly (1):
- Mamld1 (mastermind-like domain containing 1): ISO from CTD; ISO from OMIM; ISO from ClinVar PMID:17086185
